L-tryptophan biosynthesis in Pseudozyma flocculosa

Class: Amino-acid biosynthesis. Proteins placed by automatic annotation (unreviewed entries).

Sub-pathway: L-tryptophan from chorismate
Step 4 of 5: indole-3-glycerol-phosphate synthase (EC 4.1.1.48); phosphoribosylanthranilate isomerase (EC 5.3.1.24); anthranilate synthase (EC 4.1.3.27). Genes: PSFLO_02320 (A0A5C3F0A0)
  1-(2-carboxyphenylamino)-1-deoxy-D-ribulose 5-phosphate + H(+) = (1S,2R)-1-C-(indol-3-yl)glycerol 3-phosphate + CO2 + H2O [RHEA:23476]
  N-(5-phospho-beta-D-ribosyl)anthranilate = 1-(2-carboxyphenylamino)-1-deoxy-D-ribulose 5-phosphate [RHEA:21540]
  chorismate + L-glutamine = anthranilate + pyruvate + L-glutamate + H(+) [RHEA:21732]
Step 5 of 5: tryptophan synthase (EC 4.2.1.20). Genes: PSFLO_04494 (A0A5C3F507)
  (1S,2R)-1-C-(indol-3-yl)glycerol 3-phosphate + L-serine = D-glyceraldehyde 3-phosphate + L-tryptophan + H2O [RHEA:10532]

Not placed at a step:
Other members. Genes: PSFLO_00436 (A0A5C3ETG8)
